L-homocysteine biosynthesis in Glarea lozoyensis 74030

Class: Amino-acid biosynthesis. Proteins placed by automatic annotation (unreviewed entries).

Sub-pathway: L-homocysteine from S-adenosyl-L-homocysteine
Step 1 of 1: adenosylhomocysteinase (EC 3.13.2.1). Genes: M7I_4890 (H0EQE2)
  S-adenosyl-L-homocysteine + H2O = L-homocysteine + adenosine [RHEA:21708]
